Organism: Neisseria lactamica. Proteins placed by automatic annotation (unreviewed entries).

Sub-pathway: 3-deoxy-D-manno-octulosonate from D-ribulose 5-phosphate
Step 2 of 3: 3-deoxy-8-phosphooctulonate synthase (EC 2.5.1.55). Genes: kdsA (NCTC10616_00834, A0A378VGN7)
  D-arabinose 5-phosphate + phosphoenolpyruvate + H2O = 3-deoxy-alpha-D-manno-2-octulosonate-8-phosphate + phosphate [RHEA:14053]

Pathway: 3-deoxy-D-manno-octulosonate biosynthesis (carbohydrate biosynthesis) in Neisseria lactamica.
